Cobalamine/B12 biosynthesis in Polymorphobacter megasporae PAMC 29362

Genome GCF_018982885.2 (Alphaproteobacteria); 10 of 24 orthologous groups present.

- CysG, Uroporphyrinogen-III C-methyltransferase (COG0007; EC 2.1.1.107): KTC28_RS03450 (WP_216709738.1, 255 aa)
  uroporphyrinogen III + 2 S-adenosyl-L-methionine = precorrin-2 + 2 S-adenosyl-L-homocysteine + H(+)
- CobN, Cobalamin biosynthesis protein CobN, Mg-chelatase (COG1429; EC 6.6.1.2): KTC28_RS16925 (WP_216709372.1, 1252 aa)
  hydrogenobyrinate a,c-diamide + Co(2+) + ATP + H2O = cob(II)yrinate a,c diamide + ADP + phosphate + 5 H(+)
- CobT2, Cobalamin biosynthesis cobaltochelatase CobT subunit (COG4547; EC 6.6.1.2): KTC28_RS07295 (WP_216708292.1, 620 aa)
  hydrogenobyrinate a,c-diamide + Co(2+) + ATP + H2O = cob(II)yrinate a,c diamide + ADP + phosphate + 5 H(+)
- BtuR, ATP:corrinoid adenosyltransferase (COG2109; EC 2.5.1.17): KTC28_RS05530 (WP_216709566.1, 203 aa)
  (1) 2 cob(II)alamin + reduced [electron-transfer flavoprotein] + 2 ATP = 2 adenosylcob(III)alamin + 2 triphosphate + oxidized [electron-transfer flavoprotein] + 3 H(+). (2) 2 cob(II)yrinate a,c diamide + reduced [electron-transfer flavoprotein] + 2 ATP = 2 adenosylcob(III)yrinate a,c-diamide + 2 triphosphate + oxidized [electron-transfer flavoprotein] + 3 H(+)
- PduO, Cob(II)alamin adenosyltransferase (COG2096; EC 2.5.1.17): KTC28_RS06740 (WP_216708204.1, 187 aa)
  (1) 2 cob(II)alamin + reduced [electron-transfer flavoprotein] + 2 ATP = 2 adenosylcob(III)alamin + 2 triphosphate + oxidized [electron-transfer flavoprotein] + 3 H(+). (2) 2 cob(II)yrinate a,c diamide + reduced [electron-transfer flavoprotein] + 2 ATP = 2 adenosylcob(III)yrinate a,c-diamide + 2 triphosphate + oxidized [electron-transfer flavoprotein] + 3 H(+)
- CobQ, Cobyric acid synthase (COG1492; EC 6.3.5.10): KTC28_RS12260 (WP_216707458.1, 494 aa)
  adenosylcob(III)yrinate a,c-diamide + 4 L-glutamine + 4 ATP + 4 H2O = adenosylcob(III)yrate + 4 L-glutamate + 4 ADP + 4 phosphate + 4 H(+)
- CbiB, Cobalamin biosynthesis protein CobD/CbiB (COG1270; EC 6.3.1.10): KTC28_RS12265 (WP_255601980.1, 312 aa)
  (1) (R)-1-aminopropan-2-yl phosphate + adenosylcob(III)yrate + ATP = adenosylcob(III)inamide phosphate + ADP + phosphate + H(+). (2) (R)-1-aminopropan-2-ol + adenosylcob(III)yrate + ATP = adenosylcob(III)inamide + ADP + phosphate + H(+)
- CobU, Adenosyl cobinamide kinase/adenosyl cobinamide phosphate guanylyltransferase (COG2087; EC 2.7.7.62;EC 2.7.1.156): KTC28_RS05520 (WP_216709568.1, 171 aa)
  adenosylcob(III)inamide phosphate + GTP + H(+) = adenosylcob(III)inamide-GDP + diphosphate; (1) adenosylcob(III)inamide + GTP = adenosylcob(III)inamide phosphate + GDP + H(+). (2) adenosylcob(III)inamide + ATP = adenosylcob(III)inamide phosphate + ADP + H(+)
- CobS, Cobalamin synthase CobS (adenosylcobinamide-GDP ribazoletransferase) (COG0368; EC 2.7.8.26): KTC28_RS05560 (WP_255602295.1, 263 aa)
  (1) alpha-ribazole + adenosylcob(III)inamide-GDP = adenosylcob(III)alamin + GMP + H(+). (2) alpha-ribazole 5'-phosphate + adenosylcob(III)inamide-GDP = adenosylcob(III)alamin 5'-phosphate + GMP + H(+)
- CobT, NaMN:DMB phosphoribosyltransferase (COG2038; EC 2.4.2.21): KTC28_RS05555 (WP_216709562.1, 337 aa)
  5,6-dimethylbenzimidazole + nicotinate beta-D-ribonucleotide = alpha-ribazole 5'-phosphate + nicotinate + H(+)
Not found in this genome: CobF (COG2243), CobJ (COG1010), CobM (COG2875), CobK (COG2099), CobL (COG2241), CobL (COG2242), CobH (COG2082), CobB (COG1797), CobY (COG2266), CbiK (COG4822), SirB (COG2138), CbiG (COG2073), CbiD (COG1903), CbiZ (COG1865)
